Synthesis of DNA

Organism: Brassica oleracea
Source: Plant Reactome R-BOL-9675868; GO: DNA replication (GO:0006260)

Inferred computationally, by protein orthology, from the curated rice pathway; names of forms and residue numbers follow that pathway's proteins.

Parent pathway: S phase
Child pathways:
- DNA replication Initiation (followed by: DNA strand Elongation)
- DNA strand Elongation (followed by: Maturation)
- Maturation

Genes (sub-pathways included) (44): Bo00920s060, Bo04628s010, Bo2g124520, Bo2g156290, Bo4g096570, Bo5g008170, Bo6g080210, Bo8g070990, Bo8g071000, Bo8g104150, LOC106295051, LOC106299956, LOC106300448, LOC106301166, LOC106301242, LOC106301528, LOC106303639, LOC106304548, LOC106306352, LOC106306552, LOC106307783, LOC106309708, LOC106311994, LOC106312404, LOC106313583, LOC106318763, LOC106320705, LOC106322948, LOC106323056, LOC106324668, LOC106324804, LOC106324839, LOC106325347, LOC106325870, LOC106327509, LOC106328279, LOC106328536, LOC106329116, LOC106329339, LOC106331643, LOC106332121, LOC106335644, LOC106339396, LOC106340080